LPS core biosynthesis in Azospirillum thermophilum

Class: Bacterial outer membrane biogenesis. Proteins placed by automatic annotation (unreviewed entries).

Member: lipid IVA 3-deoxy-D-manno-octulosonic acid transferase (EC 2.4.99.12). Genes: DEW08_09970 (A0A2S2CPU4)
  lipid IVA (E. coli) + CMP-3-deoxy-beta-D-manno-octulosonate = alpha-Kdo-(2->6)-lipid IVA (E. coli) + CMP + H(+) [RHEA:28066]
